Organism: Francisella frigiditurris. Proteins placed by automatic annotation (unreviewed entries).

Sub-pathway: (S)-dihydroorotate from bicarbonate
Step 1 of 3: carbamoyl-phosphate synthase (glutamine-hydrolyzing) (EC 6.3.5.5); glutaminase (EC 3.5.1.2). Genes: carA (KX01_392, A0A1J0KRF9)
  hydrogencarbonate + L-glutamine + 2 ATP + H2O = carbamoyl phosphate + L-glutamate + 2 ADP + phosphate + 2 H(+) [RHEA:18633]
  L-glutamine + H2O = L-glutamate + NH4(+) [RHEA:15889]
Step 1 of 3: carbamoyl-phosphate synthase (glutamine-hydrolyzing) (EC 6.3.5.5); carbamoyl-phosphate synthase (ammonia) (EC 6.3.4.16). Genes: carB (KX01_393, A0A1J0KVU3)
  hydrogencarbonate + L-glutamine + 2 ATP + H2O = carbamoyl phosphate + L-glutamate + 2 ADP + phosphate + 2 H(+) [RHEA:18633]
  hydrogencarbonate + NH4(+) + 2 ATP = carbamoyl phosphate + 2 ADP + phosphate + 2 H(+) [RHEA:18029]
Step 2 of 3: aspartate carbamoyltransferase (EC 2.1.3.2). Genes: pyrB (KX01_395, A0A1J0KVD5)
  carbamoyl phosphate + L-aspartate = N-carbamoyl-L-aspartate + phosphate + H(+) [RHEA:20013]

Sub-pathway: UMP from orotate
Step 1 of 2: orotate phosphoribosyltransferase (EC 2.4.2.10). Genes: pyrE (KX01_1009, A0A1J0KS53)
  orotidine 5'-phosphate + diphosphate = orotate + 5-phospho-alpha-D-ribose 1-diphosphate [RHEA:10380]
Step 2 of 2: orotidine-5'-phosphate decarboxylase (EC 4.1.1.23). Genes: pyrF (KX01_523, A0A1J0KV92)
  orotidine 5'-phosphate + H(+) = UMP + CO2 [RHEA:11596]

Not placed at a step:
Other members. Genes: KX01_524 (A0A1J0KSV5)

Pathway: UMP biosynthesis via de novo pathway (pyrimidine metabolism) in Francisella frigiditurris.
